One subsystem of AGORA2 Microbacterium oleivorans NBRC 103075, a genome-scale metabolic model of Microbacterium oleivorans NBRC 103075, version 2.01: 11 reactions and 12 genes.
Reactions are grouped by the subsystem they have in other AGORA2 strains.

1. 3-deoxy-D-arabino-heptulosonate 7-phosphate synthetase, EC 4.1.2.15
   D-Erythrose 4-phosphate + H2O + Phosphoenolpyruvate -> 2-Dehydro-3-deoxy-D-arabino-heptonate 7-phosphate + phosphate  (cytoplasm)
   Genes: g.241914.CDS.143 and unknown genes
   MetaNetX MNXR1486

2. 3-dehydroquinate synthase, EC 4.2.3.4
   2-Dehydro-3-deoxy-D-arabino-heptonate 7-phosphate -> 3-Dehydroquinate + phosphate  (cytoplasm)
   Genes: g.241914.CDS.354
   MetaNetX MNXR1594

3. 3-dehydroquinate dehydratase, irreversible, EC 4.2.1.10
   3-Dehydroquinate -> 3-Dehydroshikimate + H2O  (cytoplasm)
   Genes: g.241914.CDS.233
   MetaNetX MNXR55233

4. shikimate dehydrogenase, EC 1.1.1.25
   3-Dehydroshikimate + H+ + NADPH <-> NADP+ + Shikimate  (cytoplasm)
   Genes: g.241914.CDS.882
   MetaNetX MNXR55917

5. shikimate kinase, EC 2.7.1.71
   ATP + Shikimate -> ADP + H+ + Shikimate 5-phosphate  (cytoplasm)
   Genes: g.241914.CDS.312
   MetaNetX MNXR4842

6. 3-phosphoshikimate 1-carboxyvinyltransferase, EC 2.5.1.19
   Phosphoenolpyruvate + Shikimate 5-phosphate <-> 5-O-(1-Carboxyvinyl)-3-phosphoshikimate + phosphate  (cytoplasm)
   Genes: g.241914.CDS.1958
   MetaNetX MNXR4464

7. chorismate synthase, EC 4.2.3.5
   5-O-(1-Carboxyvinyl)-3-phosphoshikimate -> chorismate + phosphate  (cytoplasm)
   Genes: g.241914.CDS.453
   MetaNetX MNXR1160

8. L-arogenate:2-oxoglutarate aminotransferase, EC 2.6.1.57
   L-Arogenate + Oxaloacetate <-> L-aspartate + Prephenate  (cytoplasm)
   Genes: g.241914.CDS.1552
   MetaNetX MNXR8691

9. prephenate dehydratase, EC 4.2.1.51
   H+ + Prephenate -> CO2 + H2O + keto-phenylpyruvate  (cytoplasm)
   Genes: g.241914.CDS.1784
   MetaNetX MNXR4404

10. Phenylalanine Transaminase, EC 2.6.1.1, 2.6.1.42, 2.6.1.5, 2.6.1.57, 2.6.1.58, 2.6.1.9
   2-Oxoglutarate + L-phenylalanine <-> L-glutamate + keto-phenylpyruvate  (cytoplasm)
   Genes: g.241914.CDS.2410 and g.241914.CDS.1552
   Rhea 25155; KEGG R00694; MetaNetX MNXR102631

11. L-Phenylalanine Carboxy-Lyase, EC 4.1.1.28, 4.1.1.53
   H+ + L-phenylalanine -> CO2 + 2-phenylethanamine  (cytoplasm)
   Genes: g.241914.CDS.1250 or g.241914.CDS.2658
   Rhea 19720; KEGG R00699; MetaNetX MNXR102650

Genes: g.241914.CDS.453, g.241914.CDS.143, g.241914.CDS.354, g.241914.CDS.233, g.241914.CDS.1552, g.241914.CDS.2410, g.241914.CDS.1250, g.241914.CDS.2658, g.241914.CDS.1784, g.241914.CDS.1958, g.241914.CDS.882, g.241914.CDS.312

Subsystem: Phenylalanine metabolism